Organism: Geothermobacter ehrlichii. Proteins placed by automatic annotation (unreviewed entries).

Sub-pathway: phenylpyruvate from prephenate
Step 1 of 1: prephenate dehydratase (EC 4.2.1.51); chorismate mutase (EC 5.4.99.5). Genes: EDC39_10289 (A0A5D3WMK1)
  prephenate + H(+) = 3-phenylpyruvate + CO2 + H2O [RHEA:21648]
  chorismate = prephenate [RHEA:13897]

Pathway: L-phenylalanine biosynthesis (amino-acid biosynthesis) in Geothermobacter ehrlichii.
